Organism: Gossypium arboreum
Source: PlantGSEA

Genes (8):
Cotton_A_06133, Cotton_A_15507, Cotton_A_19493, Cotton_A_35611, Cotton_A_35612, Cotton_A_37763, Cotton_A_39080, Cotton_A_39081

Set: CARBOHYDRATE-BINDING_MODULES_CBM45
CBM45 Carbohydrate-Binding Modules
